Organism: Tumebacillus avium AR23208, genome GCF_002162355.1 (Bacilli); 11 of 12 orthologous groups of one pathway present.

- MetL1, Aspartate kinase (COG0527; EC 2.7.2.4): CBW65_RS17300 (WP_087457876.1, 405 aa), CBW65_RS22000 (WP_087458701.1, 249 aa), CBW65_RS22005 (WP_087458702.1, 417 aa)
  L-aspartate + ATP = 4-phospho-L-aspartate + ADP
- Asd, Aspartate-semialdehyde dehydrogenase (COG0136; EC 1.2.1.11): CBW65_RS17295 (WP_087457875.1, 345 aa)
  L-aspartate 4-semialdehyde + phosphate + NADP(+) = 4-phospho-L-aspartate + NADPH + H(+)
- DapA, 4-hydroxy-tetrahydrodipicolinate synthase (COG0329; EC 4.3.3.7): CBW65_RS17305 (WP_087457877.1, 285 aa)
  L-aspartate 4-semialdehyde + pyruvate = (2S,4S)-4-hydroxy-2,3,4,5-tetrahydrodipicolinate + H2O + H(+)
- DapB, 4-hydroxy-tetrahydrodipicolinate reductase (COG0289; EC 1.17.1.8): CBW65_RS17675 (WP_087457948.1, 267 aa)
  (1) (S)-2,3,4,5-tetrahydrodipicolinate + NAD(+) + H2O = (2S,4S)-4-hydroxy-2,3,4,5-tetrahydrodipicolinate + NADH + H(+). (2) (S)-2,3,4,5-tetrahydrodipicolinate + NADP(+) + H2O = (2S,4S)-4-hydroxy-2,3,4,5-tetrahydrodipicolinate + NADPH + H(+)
- DapD, Tetrahydrodipicolinate N-succinyltransferase (COG2171; EC 2.3.1.117): CBW65_RS05375 (WP_087455962.1, 236 aa)
  (S)-2,3,4,5-tetrahydrodipicolinate + succinyl-CoA + H2O = (S)-2-succinylamino-6-oxoheptanedioate + CoA
- AbgB, N-acetyldiaminopimelate deacetylase (COG1473; EC 3.5.1.47): CBW65_RS05370 (WP_087455961.1, 374 aa), CBW65_RS06815 (WP_232463456.1, 391 aa), CBW65_RS10195 (WP_087456702.1, 391 aa)
  N-acetyl-(2S,6S)-2,6-diaminopimelate + H2O = (2S,6S)-2,6-diaminopimelate + acetate
- DapF, Diaminopimelate epimerase (COG0253; EC 5.1.1.7): CBW65_RS16460 (WP_087457734.1, 276 aa)
  (2S,6S)-2,6-diaminopimelate = meso-2,6-diaminopimelate
- LysA, Diaminopimelate decarboxylase (COG0019; EC 4.1.1.20): CBW65_RS11385 (WP_087456919.1, 400 aa), CBW65_RS11440 (WP_087456930.1, 394 aa), CBW65_RS20890 (WP_087458504.1, 445 aa)
  meso-2,6-diaminopimelate + H(+) = L-lysine + CO2
- ARO8, 2-aminoadipate aminotransferase (COG1167; EC 2.6.1.39): CBW65_RS03490 (WP_087455613.1, 404 aa), CBW65_RS23535 (WP_087458988.1, 468 aa), CBW65_RS23755 (WP_087459027.1, 516 aa)
  L-2-aminoadipate + 2-oxoglutarate = 2-oxoadipate + L-glutamate
- LysX, LysW-2-aminoadipate ligase (COG0189; EC 6.3.2.43): CBW65_RS06115 (WP_087456096.1, 313 aa)
  [amino-group carrier protein]-C-terminal-L-glutamate + L-2-aminoadipate + ATP = [amino-group carrier protein]-C-terminal-N-(1,4-dicarboxybutan-1-yl)-L-glutamine + ADP + phosphate + H(+)
- Lys2b, 2-aminoadipate reductase (COG3320; EC 1.2.1.31): CBW65_RS03570 (WP_087455629.1, 1249 aa), CBW65_RS18530 (WP_087458089.1, 363 aa), CBW65_RS21205 (WP_198299681.1, 1295 aa), CBW65_RS24915 (WP_232463365.1, 219 aa)
  (1) (S)-2-amino-6-oxohexanoate + NADP(+) + H2O = L-2-aminoadipate + NADPH + 2 H(+). (2) (S)-2-amino-6-oxohexanoate + NAD(+) + H2O = L-2-aminoadipate + NADH + 2 H(+)
Not found in this genome: Saccharopine reductase (COG1748)

Pathway or system: Lysine biosynthesis.
